Organism: Escovopsis weberi. Proteins placed by automatic annotation (unreviewed entries).

Sub-pathway: L-tryptophan from chorismate
Step 4 of 5: indole-3-glycerol-phosphate synthase (EC 4.1.1.48); phosphoribosylanthranilate isomerase (EC 5.3.1.24); anthranilate synthase (EC 4.1.3.27). Genes: ESCO_001374 (A0A0M8N380)
  1-(2-carboxyphenylamino)-1-deoxy-D-ribulose 5-phosphate + H(+) = (1S,2R)-1-C-(indol-3-yl)glycerol 3-phosphate + CO2 + H2O [RHEA:23476]
  N-(5-phospho-beta-D-ribosyl)anthranilate = 1-(2-carboxyphenylamino)-1-deoxy-D-ribulose 5-phosphate [RHEA:21540]
  chorismate + L-glutamine = anthranilate + pyruvate + L-glutamate + H(+) [RHEA:21732]
Step 5 of 5: tryptophan synthase (EC 4.2.1.20). Genes: ESCO_003706 (A0A0M8N9G9)
  (1S,2R)-1-C-(indol-3-yl)glycerol 3-phosphate + L-serine = D-glyceraldehyde 3-phosphate + L-tryptophan + H2O [RHEA:10532]

Pathway: L-tryptophan biosynthesis (amino-acid biosynthesis) in Escovopsis weberi.
